Heme O biosynthesis in Peribacillus saganii

Class: Porphyrin-containing compound metabolism. Proteins placed by automatic annotation (unreviewed entries).

Sub-pathway: heme O from protoheme
Step 1 of 1: heme o synthase (EC 2.5.1.141). Genes: ctaB (D0469_04145, A0A372LTB1)
  heme b + (2E,6E)-farnesyl diphosphate + H2O = Fe(II)-heme o + diphosphate [RHEA:28070]
